Organism: Oryza sativa ssp. indica
Source: MapMan bin assignment (PLAZA 5.0)

Genes assigned to this bin (1):
- OsR498G0102613700.01

MapMan bin: Multi-process regulation > circadian clock system > morning element regulation > activation factor (TCP20)
Identifier: 27.1.5.2
Parent bin: Multi-process regulation > circadian clock system > morning element regulation
